Organism: Zoysia japonica ssp. nagirizaki
Source: MapMan bin assignment (PLAZA 5.0)

Brassicaceae (13):
Zjn_sc00152.1.g01010.1.sm.mkhc, Zjn_sc00069.1.g03080.1.sm.mk, Zjn_sc00003.1.g13610.1.sm.mk, Zjn_sc00039.1.g02770.1.am.mk, Zjn_sc00016.1.g03490.1.am.mkhc, Zjn_sc00013.1.g10020.1.sm.mk, Zjn_sc00002.1.g15740.1.am.mk, Zjn_sc00013.1.g00540.1.am.mk, Zjn_sc00250.1.g00030.1.am.mk, Zjn_sc00045.1.g02700.1.am.mk, Zjn_sc00056.1.g02810.1.sm.mk, Zjn_sc00013.1.g10030.1.sm.mk, Zjn_sc00007.1.g11450.1.sm.mkhc

MapMan bin: Clade-specific metabolism
Identifier: 30
Child terms with annotated genes: Clade-specific metabolism > Brassicaceae (13)
